Organism: Pararhodospirillum oryzae. Proteins placed by automatic annotation (unreviewed entries).

Sub-pathway: spermidine from putrescine
Step 1 of 1: spermidine synthase (EC 2.5.1.16). Genes: speE (ROR02_00550, A0A512H387)
  S-adenosyl 3-(methylsulfanyl)propylamine + putrescine = S-methyl-5'-thioadenosine + spermidine + H(+) [RHEA:12721]

Pathway: spermidine biosynthesis (amine and polyamine biosynthesis) in Pararhodospirillum oryzae.
